Pathway: Starch and sucrose metabolism - Vibrio gigantis
KEGG pathway vgi00500
Organism: Vibrio gigantis (Prokaryotes > Bacteria > other Gammaproteobacteria > Vibrio)
The steps and any description are KEGG's general ones. This genome's genes are matched to them by orthology.
Only part of this genome's gene assignments is listed here.
Class: Metabolism > Carbohydrate metabolism

[Glycogen biosynthesis, glucose-1P => glycogen/starch (module M00854, complete in this genome)]
Step 1: D-Glucose 1-phosphate => UDP-glucose. UTP + D-Glucose 1-phosphate <=> Diphosphate + UDP-glucose (R00289, EC 2.7.7.9). Catalysed by UTP--glucose-1-phosphate uridylyltransferase: galU (MID13_01115), galU (MID13_01695); UTP---glucose-1-phosphate uridylyltransferase: MID13_18940.
Step 2: UDP-glucose => Amylose. Reaction R00292.
Step 3: From the substrate of step 1: D-Glucose 1-phosphate => ADP-glucose. ATP + D-Glucose 1-phosphate <=> Diphosphate + ADP-glucose (R00948, EC 2.7.7.27). Catalysed by glucose-1-phosphate adenylyltransferase: glgC (MID13_10190), glgC (MID13_22100).
Step 4: ADP-glucose => Amylose. ADP-glucose + Amylose <=> ADP + Amylose (R02421, EC 2.4.1.21). Catalysed by starch synthase: glgA (MID13_10185).
Step 5: Amylose <=> Starch (R02110, EC 2.4.1.18). Catalysed by 1,4-alpha-glucan branching enzyme: glgB (MID13_16780).

[Glycogen degradation, glycogen => glucose-6P (module M00855, complete in this genome)]
Step 1: Starch => D-Glucose 1-phosphate. Starch + Orthophosphate <=> Amylose + D-Glucose 1-phosphate (R02111, EC 2.4.1.1). Catalysed by glycogen phosphorylase: MID13_16770; 4-alpha-glucanotransferase: malQ (MID13_16775); pullulanase: pulA (MID13_16670).
Step 2: D-Glucose 1-phosphate <=> D-Glucose 6-phosphate (R08639, EC 5.4.2.2). Catalysed by phosphoglucomutase: pgm (MID13_11310).

[Further reactions]
Starch => Maltodextrin. Starch + n H2O <=> (n+1) Maltodextrin (R11261, EC 3.2.1.68). Catalysed by isoamylase: glgX (MID13_16655).
D-Glucose 6-phosphate <=> D-Fructose 6-phosphate (R00771, EC 5.3.1.9). Catalysed by glucose-6-phosphate isomerase: pgi (MID13_01435).
alpha,alpha'-Trehalose 6-phosphate => D-Glucose + D-Glucose 6-phosphate. H2O + alpha,alpha'-Trehalose 6-phosphate <=> D-Glucose + D-Glucose 6-phosphate (R00837, EC 3.2.1.93). Catalysed by trehalose-6-phosphate hydrolase: treC (MID13_11945).
alpha,alpha-Trehalose => alpha,alpha'-Trehalose 6-phosphate. alpha,alpha-Trehalose + Protein N(pi)-phospho-L-histidine <=> alpha,alpha'-Trehalose 6-phosphate + Protein histidine (R02780, EC 2.7.1.201). Catalysed by sugar PTS system EIIA component: crr (MID13_11530); trehalose PTS system EIIBC or EIIBCA component: treB (MID13_11950).
Cellobiose => D-Glucose. Cellobiose + H2O <=> 2 D-Glucose (R00306, EC 3.2.1.21). Catalysed by beta-glucosidase: MID13_07305; beta-glucosidase: MID13_23010.
Cellobiose => D-Glucose 1-phosphate + D-Glucose. Cellobiose + Orthophosphate <=> D-Glucose 1-phosphate + D-Glucose (R00952, EC 2.4.1.20). Catalysed by cellobiose phosphorylase: MID13_23000.
6-Phospho-beta-D-glucosyl-(1,4)-D-glucose => D-Glucose 6-phosphate + D-Glucose. 6-Phospho-beta-D-glucosyl-(1,4)-D-glucose + H2O <=> D-Glucose + D-Glucose 6-phosphate (R00839, EC 3.2.1.86). Catalysed by 6-phospho-beta-glucosidase: MID13_04710; 6-phospho-beta-glucosidase: MID13_16310.
Cellodextrin => Cellobiose + D-Glucose. Cellodextrin + (n-2) H2O <=> (n-2) D-Glucose + Cellobiose (R02887, EC 3.2.1.21). Catalysed by beta-glucosidase: MID13_07305; beta-glucosidase: MID13_23010.
Starch <=> Dextrin + Maltose (R02112, EC 3.2.1.1). Catalysed by alpha-amylase: MID13_00120, MID13_17325, MID13_17715.
Maltose => D-Glucose. Maltose + H2O <=> 2 D-Glucose (R00028, EC 3.2.1.20). Catalysed by alpha-glucosidase: malZ (MID13_10600).
Maltose => Maltose 6'-phosphate. Protein N(pi)-phospho-L-histidine + Maltose <=> Protein histidine + Maltose 6'-phosphate (R04111, EC 2.7.1.208). Catalysed by sugar PTS system EIIA component: crr.
Maltose => D-Glucose + Amylose. Amylose + n D-Glucose <=> n Maltose (R05196, EC 2.4.1.25). Catalysed by 4-alpha-glucanotransferase: malQ.
Maltodextrin => Maltose. Maltodextrin + H2O <=> Maltose (R11262, EC 3.2.1.1). Catalysed by alpha-amylase: MID13_00120, MID13_17325, MID13_17715.
Sucrose => D-Glucose + D-Fructose. Sucrose + H2O <=> D-Fructose + D-Glucose (R00801, EC 3.2.1.20). Catalysed by alpha-glucosidase: malZ.
beta-D-Glucoside => D-Glucose. beta-D-Glucoside + H2O <=> D-Glucose + ROH (R03527, EC 3.2.1.21). Catalysed by beta-glucosidase: MID13_07305; beta-glucosidase: MID13_23010.

[Modules complete in this genome]
Glycogen degradation, glycogen => glucose-6P (M00855)
Glycogen biosynthesis, glucose-1P => glycogen/starch (M00854)
